Pathway: Valine, leucine and isoleucine degradation - Melittangium boletus
KEGG pathway mbd00280
Organism: Melittangium boletus (Prokaryotes > Bacteria > Myxococcota > Melittangium)
Derived from the reference map by orthology, which does not show that the pathway is active here.
Only part of this genome's gene assignments is listed here.
Class: Metabolism > Amino acid metabolism

## Leucine degradation, leucine => acetoacetate + acetyl-CoA (module M00036, partly present)
1. L-Leucine <=> 4-Methyl-2-oxopentanoate. L-Leucine + 2-Oxoglutarate <=> 4-Methyl-2-oxopentanoate + L-Glutamate (R01090, EC 2.6.1.42). Catalysed by branched-chain amino acid aminotransferase: MEBOL_000187, MEBOL_003207, MEBOL_004288, MEBOL_005160.
2. 4-Methyl-2-oxopentanoate + Enzyme N6-(lipoyl)lysine => [Dihydrolipoyllysine-residue (2-methylpropanoyl)transferase] S-(3-methylbutanoyl)dihydrolipoyllysine. 4-Methyl-2-oxopentanoate + Thiamin diphosphate <=> 3-Methyl-1-hydroxybutyl-ThPP + CO2 (R07601, EC 1.2.4.4). Catalysed by 2-oxoisovalerate dehydrogenase E1 component subunit alpha: MEBOL_007960; 2-oxoisovalerate dehydrogenase E1 component subunit beta: MEBOL_007961. Then: 3-Methyl-1-hydroxybutyl-ThPP + Enzyme N6-(lipoyl)lysine <=> [Dihydrolipoyllysine-residue (2-methylpropanoyl)transferase] S-(3-methylbutanoyl)dihydrolipoyllysine + Thiamin diphosphate (R07602, EC 1.2.4.4). Catalysed by 2-oxoisovalerate dehydrogenase E1 component subunit alpha: MEBOL_007960; 2-oxoisovalerate dehydrogenase E1 component subunit beta: MEBOL_007961.
3. [Dihydrolipoyllysine-residue (2-methylpropanoyl)transferase] S-(3-methylbutanoyl)dihydrolipoyllysine => 3-Methylbutanoyl-CoA + Enzyme N6-(dihydrolipoyl)lysine. Reaction R04097.
4. Enzyme N6-(dihydrolipoyl)lysine => Enzyme N6-(lipoyl)lysine. Enzyme N6-(dihydrolipoyl)lysine + NAD+ <=> Enzyme N6-(lipoyl)lysine + NADH + H+ (R07618, EC 1.8.1.4). Catalysed by dihydrolipoyl dehydrogenase: MEBOL_006201.
5. From the product of step 3: 3-Methylbutanoyl-CoA => 3-Methylcrotonyl-CoA. 3-Methylbutanoyl-CoA + FAD <=> 3-Methylcrotonyl-CoA + FADH2 (R04095, EC 1.3.8.7). Catalysed by acyl-CoA dehydrogenase: MEBOL_001614, MEBOL_006806.
6. 3-Methylcrotonyl-CoA => 3-Methylglutaconyl-CoA. ATP + 3-Methylcrotonyl-CoA + HCO3- <=> ADP + Orthophosphate + 3-Methylglutaconyl-CoA (R04138, EC 6.4.1.4). Catalysed by 3-methylcrotonyl-CoA carboxylase alpha subunit: MEBOL_006405; 3-methylcrotonyl-CoA carboxylase beta subunit: MEBOL_006406.
7. 3-Methylglutaconyl-CoA <=> (S)-3-Hydroxy-3-methylglutaryl-CoA. Reaction R02085.
8. (S)-3-Hydroxy-3-methylglutaryl-CoA => Acetoacetate. (S)-3-Hydroxy-3-methylglutaryl-CoA <=> Acetyl-CoA + Acetoacetate (R01360, EC 4.1.3.4). Catalysed by hydroxymethylglutaryl-CoA lyase: MEBOL_007335.

## Further reactions
- Propanoyl-CoA => (S)-Methylmalonyl-CoA. ATP + Propanoyl-CoA + HCO3- <=> ADP + Orthophosphate + (S)-Methylmalonyl-CoA (R01859, EC 6.4.1.3). Catalysed by propionyl-CoA carboxylase beta subunit: MEBOL_004574.
- (R)-Methylmalonyl-CoA <=> Succinyl-CoA (R00833, EC 5.4.99.2). Catalysed by methylmalonyl-CoA mutase: MEBOL_007312, MEBOL_007313.
- 3-Methyl-2-oxobutanoic acid + Thiamin diphosphate => 2-Methyl-1-hydroxypropyl-ThPP. 3-Methyl-2-oxobutanoic acid + Thiamin diphosphate <=> 2-Methyl-1-hydroxypropyl-ThPP + CO2 (R07599, EC 1.2.4.4). Catalysed by 2-oxoisovalerate dehydrogenase E1 component subunit alpha: MEBOL_007960; 2-oxoisovalerate dehydrogenase E1 component subunit beta: MEBOL_007961.
- 2-Methyl-1-hydroxypropyl-ThPP + Enzyme N6-(lipoyl)lysine <=> [Dihydrolipoyllysine-residue (2-methylpropanoyl)transferase] S-(2-methylpropanoyl)dihydrolipoyllysine + Thiamin diphosphate (R07600, EC 1.2.4.4). Catalysed by 2-oxoisovalerate dehydrogenase E1 component subunit alpha: MEBOL_007960; 2-oxoisovalerate dehydrogenase E1 component subunit beta: MEBOL_007961.
- (S)-3-Methyl-2-oxopentanoic acid + Thiamin diphosphate => 2-Methyl-1-hydroxybutyl-ThPP. (S)-3-Methyl-2-oxopentanoic acid + Thiamin diphosphate <=> 2-Methyl-1-hydroxybutyl-ThPP + CO2 (R07603, EC 1.2.4.4). Catalysed by 2-oxoisovalerate dehydrogenase E1 component subunit alpha: MEBOL_007960; 2-oxoisovalerate dehydrogenase E1 component subunit beta: MEBOL_007961.
- Enzyme N6-(lipoyl)lysine + 2-Methyl-1-hydroxybutyl-ThPP => [Dihydrolipoyllysine-residue (2-methylpropanoyl)transferase] S-(2-methylbutanoyl)dihydrolipoyllysine + Thiamin diphosphate. 2-Methyl-1-hydroxybutyl-ThPP + Enzyme N6-(lipoyl)lysine <=> [Dihydrolipoyllysine-residue (2-methylpropanoyl)transferase] S-(2-methylbutanoyl)dihydrolipoyllysine + Thiamin diphosphate (R07604, EC 1.2.4.4). Catalysed by 2-oxoisovalerate dehydrogenase E1 component subunit alpha: MEBOL_007960; 2-oxoisovalerate dehydrogenase E1 component subunit beta: MEBOL_007961.
- (S)-2-Methylbutanoyl-CoA => 2-Methylbut-2-enoyl-CoA. (S)-2-Methylbutanoyl-CoA + Acceptor <=> 2-Methylbut-2-enoyl-CoA + Reduced acceptor (R03172, EC 1.3.8.1, 1.3.8.7). Catalysed by butyryl-CoA dehydrogenase: MEBOL_007218; acyl-CoA dehydrogenase: MEBOL_001614, MEBOL_006806.
- 2-Methylbut-2-enoyl-CoA => (2S,3S)-3-Hydroxy-2-methylbutanoyl-CoA. (2S,3S)-3-Hydroxy-2-methylbutanoyl-CoA <=> 2-Methylbut-2-enoyl-CoA + H2O (R04204, EC 4.2.1.17). Catalysed by 3-hydroxyacyl-CoA dehydrogenase / enoyl-CoA hydratase / 3-hydroxybutyryl-CoA epimerase: MEBOL_005463.
- (2S,3S)-3-Hydroxy-2-methylbutanoyl-CoA <=> 2-Methylacetoacetyl-CoA. (2S,3S)-3-Hydroxy-2-methylbutanoyl-CoA + NAD+ <=> 2-Methylacetoacetyl-CoA + NADH + H+ (R04203, EC 1.1.1.35). Catalysed by 3-hydroxyacyl-CoA dehydrogenase / enoyl-CoA hydratase / 3-hydroxybutyryl-CoA epimerase: MEBOL_005463.
- 2-Methylacetoacetyl-CoA => Propanoyl-CoA + Acetyl-CoA. Propanoyl-CoA + Acetyl-CoA <=> CoA + 2-Methylacetoacetyl-CoA (R00927, EC 2.3.1.16). Catalysed by acetyl-CoA acyltransferase: MEBOL_005462, MEBOL_005627.
- Acetyl-CoA <=> Acetoacetyl-CoA. 2 Acetyl-CoA <=> CoA + Acetoacetyl-CoA (R00238, EC 2.3.1.16, 2.3.1.9). Catalysed by acetyl-CoA C-acetyltransferase: MEBOL_007213; acetyl-CoA acyltransferase: MEBOL_005462, MEBOL_005627.
- Acetyl-CoA + Acetoacetyl-CoA => (S)-3-Hydroxy-3-methylglutaryl-CoA. (S)-3-Hydroxy-3-methylglutaryl-CoA + CoA <=> Acetyl-CoA + H2O + Acetoacetyl-CoA (R01978, EC 2.3.3.10). Catalysed by hydroxymethylglutaryl-CoA synthase: MEBOL_000910.
- 2-Methylpropanoyl-CoA => 2-Methylprop-2-enoyl-CoA. 2-Methylpropanoyl-CoA + Acceptor <=> 2-Methylprop-2-enoyl-CoA + Reduced acceptor (R02661, EC 1.3.8.1, 1.3.8.7). Catalysed by butyryl-CoA dehydrogenase: MEBOL_007218; acyl-CoA dehydrogenase: MEBOL_001614, MEBOL_006806.
- 2-Methylprop-2-enoyl-CoA => (S)-3-Hydroxyisobutyryl-CoA. 2-Methylprop-2-enoyl-CoA + H2O <=> (S)-3-Hydroxyisobutyryl-CoA (R04224, EC 4.2.1.17). Catalysed by 3-hydroxyacyl-CoA dehydrogenase / enoyl-CoA hydratase / 3-hydroxybutyryl-CoA epimerase: MEBOL_005463.
- (S)-3-Hydroxyisobutyrate <=> (S)-Methylmalonate semialdehyde. (S)-3-Hydroxyisobutyrate + NAD+ <=> (S)-Methylmalonate semialdehyde + NADH + H+ (R05066, EC 1.1.1.31). Catalysed by 3-hydroxyisobutyrate dehydrogenase: MEBOL_006650.
- (S)-Methylmalonate semialdehyde => Methylmalonate. (S)-Methylmalonate semialdehyde + NAD+ + H2O <=> Methylmalonate + NADH + H+ (R03869, EC 1.2.1.3). Catalysed by aldehyde dehydrogenase (NAD+): MEBOL_004089.
- 3-Methylcrotonyl-CoA <=> 3-Hydroxyisovaleryl-CoA. 3-Hydroxyisovaleryl-CoA <=> 3-Methylcrotonyl-CoA + H2O (R04137, EC 4.2.1.17). Catalysed by 3-hydroxyacyl-CoA dehydrogenase / enoyl-CoA hydratase / 3-hydroxybutyryl-CoA epimerase: MEBOL_005463.
- Acetoacetate <=> Acetoacetyl-CoA. Succinyl-CoA + Acetoacetate <=> Succinate + Acetoacetyl-CoA (R00410, EC 2.8.3.5). Catalysed by 3-oxoacid CoA-transferase subunit A: MEBOL_007212; 3-oxoacid CoA-transferase subunit B: MEBOL_007211.
- L-Valine <=> 3-Methyl-2-oxobutanoic acid. L-Valine + 2-Oxoglutarate <=> 3-Methyl-2-oxobutanoic acid + L-Glutamate (R01214, EC 2.6.1.42). Catalysed by branched-chain amino acid aminotransferase: MEBOL_000187, MEBOL_003207, MEBOL_004288, MEBOL_005160.
- 2-Methyl-3-oxopropanoate => Propanoyl-CoA. 2-Methyl-3-oxopropanoate + CoA + NAD+ <=> Propanoyl-CoA + CO2 + NADH + H+ (R00922, EC 1.2.1.27). Catalysed by malonate-semialdehyde dehydrogenase (acetylating) / methylmalonate-semialdehyde dehydrogenase: MEBOL_003924.
- L-Isoleucine <=> (S)-3-Methyl-2-oxopentanoic acid. L-Isoleucine + 2-Oxoglutarate <=> (S)-3-Methyl-2-oxopentanoic acid + L-Glutamate (R02199, EC 2.6.1.42). Catalysed by branched-chain amino acid aminotransferase: MEBOL_000187, MEBOL_003207, MEBOL_004288, MEBOL_005160.
